Glycerolipid metabolism - Chitinophaga filiformis
KEGG pathway cfil00561
Organism: Chitinophaga filiformis (Prokaryotes > Bacteria > Bacteroidota > Chitinophaga)
The steps and any description are KEGG's general ones. This genome's genes are matched to them by orthology.
Class: Metabolism > Lipid metabolism

## Acylglycerol degradation (module M00098, partly present)
1) Triacylglycerol => 1,2-Diacyl-sn-glycerol. Triacylglycerol + H2O <=> 1,2-Diacyl-sn-glycerol + Fatty acid (R02250, EC 3.1.1.3). Catalysed by triacylglycerol lipase: MYF79_31670.
2) 1,2-Diacyl-sn-glycerol => 1-Acylglycerol. 1,2-Diacyl-sn-glycerol + H2O <=> 1-Acylglycerol + Fatty acid (R02687, EC 3.1.1.3). Catalysed by triacylglycerol lipase: MYF79_31670.
3) 1-Acylglycerol => Glycerol. Reaction R01351. No gene is listed for this step.

## Further reactions
1-Acyl-sn-glycerol 3-phosphate => Phosphatidate. Phosphatidate + CoA <=> 1-Acyl-sn-glycerol 3-phosphate + Acyl-CoA (R02241, EC 2.3.1.51). Catalysed by 1-acyl-sn-glycerol-3-phosphate acyltransferase: MYF79_26770, MYF79_28800.
Glycerol => sn-Glycerol 3-phosphate. ATP + Glycerol <=> ADP + sn-Glycerol 3-phosphate (R00847, EC 2.7.1.30). Catalysed by glycerol kinase: glpK (MYF79_03635).
Acyl phosphate + sn-Glycerol 3-phosphate => 1-Acyl-sn-glycerol 3-phosphate. Acyl phosphate + sn-Glycerol 3-phosphate <=> 1-Acyl-sn-glycerol 3-phosphate + Orthophosphate (R12241, EC 2.3.1.275). Catalysed by acyl phosphate:glycerol-3-phosphate acyltransferase: plsY (MYF79_28485).
1,2-Diacyl-sn-glycerol => Phosphatidate. ATP + 1,2-Diacyl-sn-glycerol <=> ADP + Phosphatidate (R02240, EC 2.7.1.107). Catalysed by diacylglycerol kinase (ATP): MYF79_02175.
Digalactosyl-diacylglycerol => 1,2-Diacyl-3-beta-D-galactosyl-sn-glycerol. Digalactosyl-diacylglycerol + H2O <=> 1,2-Diacyl-3-beta-D-galactosyl-sn-glycerol + D-Galactose (R04470, EC 3.2.1.22). Catalysed by alpha-galactosidase: MYF79_19900, MYF79_20055, MYF79_20060, MYF79_07785.
D-Glyceraldehyde <=> D-Glycerate. D-Glyceraldehyde + NAD+ + H2O <=> D-Glycerate + NADH + H+ (R01752, EC 1.2.1.3). Catalysed by aldehyde dehydrogenase (NAD+): MYF79_07760.
D-Glycerate => 2-Phospho-D-glycerate. D-Glycerate + ATP <=> 2-Phospho-D-glycerate + ADP (R08572, EC 2.7.1.165). Catalysed by glycerate 2-kinase: MYF79_07530.
Acyl-[acyl-carrier protein] => Acyl phosphate. Acyl-[acyl-carrier protein] + Orthophosphate <=> Acyl phosphate + Acyl-carrier protein (R12240, EC 2.3.1.274). Catalysed by phosphate acyltransferase: plsX (MYF79_27335).
